One subsystem of EMBL GEMs Granulicella pectinivorans DSM 21001, a genome-scale metabolic model of Granulicella pectinivorans DSM 21001: 12 reactions and 17 genes.
The model file names no subsystems; reactions are grouped by the subsystem or pathway that their identifiers have in BiGG, VMH, KEGG or MetaCyc, so a group may be only a fragment of its pathway.

- Cys-Gly + H2O → L-Cysteine + Glycine in the cytosol. Alanyl aminopeptidase (cys-gly) (EC 3.4.13.18), encoded by WP_089837556.1 or WP_089841344.1 or WP_089841929.1.
- L-Cysteine + H2O → Hydrogen sulfide + Ammonium + Pyruvate in the cytosol. Cysteine Desulfhydrase (EC 4.4.1.8), encoded by WP_089839208.1.
- O-Acetyl-L-serine + Hydrogen sulfide → Acetate + L-Cysteine + H+ in the cytosol. Cysteine synthase (EC 2.5.1.65), encoded by WP_089842716.1.
- L-Cysteine → L-Alanine + Sulfur in the cytosol. Cysteine desulfurase, encoded by WP_089841344.1.
- ATP + GTP + H2O + Sulfate → Adenosine 5'-phosphosulfate + GDP + Phosphate + Diphosphate in the cytosol. Sulfate adenyltransferase (EC 2.7.7.4), encoded by WP_089842866.1 or (WP_089838685.1 and WP_089838687.1).
- Adenosine 5'-phosphosulfate + ATP → ADP + H+ + 3'-Phosphoadenylyl sulfate in the cytosol. Adenylyl-sulfate kinase (EC 2.7.1.25), encoded by WP_089839534.1.
- 3'-Phosphoadenylyl sulfate + Reduced thioredoxin → 2 H+ + Adenosine 3',5'-bisphosphate + Sulfite + Oxidized thioredoxin in the cytosol. Phosphoadenylyl-sulfate reductase (thioredoxin) (EC 1.8.4.8), encoded by WP_089835526.1 or WP_089841672.1.
- H2O + Adenosine 3',5'-bisphosphate → AMP + Phosphate in the cytosol. 3',5'-bisphosphate nucleotidase (EC 3.1.3.7), no gene assigned.
- 5 H+ + 3 Nicotinamide adenine dinucleotide phosphate - reduced + Sulfite → 3 H2O + Hydrogen sulfide + 3 Nicotinamide adenine dinucleotide phosphate in the cytosol. Sulfite reductase  NADPH2 (EC 1.8.1.2), encoded by WP_089838801.1.
- Acetyl-CoA + L-Serine ⇌ O-Acetyl-L-serine + Coenzyme A in the cytosol. Serine O-acetyltransferase (EC 2.3.1.30), encoded by WP_089837672.1 or WP_089837856.1 or WP_089839569.1 or WP_089840057.1.
- O-Acetyl-L-serine + Thiosulfate → Acetate + S-Sulfo-L-cysteine in the cytosol. O-acetyl-L-serine sulfhydrylase (EC 2.5.1.47), encoded by WP_089840373.1 or WP_089842716.1.
- 2 Reduced glutathione + S-Sulfo-L-cysteine → L-Cysteine + Oxidized glutathione + H+ + Sulfite in the cytosol. S-sulfo-L-cysteine sulfite lyase, no gene assigned.

Subsystem: Cysteine Metabolism